A KEGG organism pathway
Organism: Streptomyces graminofaciens (Prokaryotes > Bacteria > Actinomycetota > Streptomyces)
The steps and any description are KEGG's general ones. This genome's genes are matched to them by orthology.

Reactions
- Aminofructose 6-phosphate => Iminoerythrose 4-phosphate. Aminofructose 6-phosphate + D-Ribose 5-phosphate <=> Iminoerythrose 4-phosphate + Sedoheptulose 7-phosphate (R06590, EC 2.2.1.1). Catalysed by transketolase: SGFS_001230, SGFS_023350, SGFS_023360, SGFS_026260, SGFS_028550, SGFS_029760, SGFS_087310, SGFS_026270.
- 27-O-Demethylrifamycin SV => Rifamycin. S-Adenosyl-L-methionine + 27-O-Demethylrifamycin SV <=> S-Adenosyl-L-homocysteine + Rifamycin (R06998, EC 2.1.1.315). Catalysed by 27-O-demethylrifamycin SV methyltransferase: SGFS_005370, SGFS_005510.

Other genes on the map
- SGFS_014240: Methoxymalonate biosynthesis protein [K16024]
- SGFS_005700: 3-hydroxyacyl-CoA dehydrogenase [K16024]
- SGFS_014230: Methoxymalonate biosynthesis protein [K16025]
- SGFS_005690: hypothetical protein [K16025]
- SGFS_014220: putative methoxymalonate biosynthesis protein [K16026; EC 1.2.99.11]
- SGFS_005680: Acyl-CoA dehydrogenase [K16026; EC 1.2.99.11]
- SGFS_014210: uncharacterized protein [K16027]
- SGFS_005670: hypothetical protein [K16027]
- SGFS_014200: SAM-dependent methyltransferase [K16028]
- SGFS_005660: hypothetical protein [K16028]

This pathway is Biosynthesis of ansamycins - Streptomyces graminofaciens.
KEGG pathway sgrf01051
Class: Metabolism > Metabolism of terpenoids and polyketides
